Apoptosis - multiple species - Aedes albopictus (Asian tiger mosquito)
KEGG pathway aalb04215
Organism: Aedes albopictus (Asian tiger mosquito) (Eukaryotes > Animals > Insects > Diptera)
The steps and any description are KEGG's general ones. This genome's genes are matched to them by orthology.
Class: Cellular Processes > Cell growth and death

[Interactions and regulation (reference wiring, genes placed by orthology)]
* 109422464 [FADD]/109428687 [FADD] activates 115262725 [CASP8].
* 115262725 [CASP8] activates 109399676 [CASP7] group (109399676 [CASP7], 109400467 [CASP7], 109427925 [CASP7], 109427926 [CASP7], 109427949 [CASP7], 109428244 [CASP7], 109428267 [CASP7], 109431512 [CASP7], 115253749 [CASP7], 115253750 [CASP7], 115256800 [CASP7], 115256801 [CASP7], 115256802 [CASP7], 115266369 [CASP7], 115271029 [CASP7]).
* HtrA2/115256087 [HTRA2] inhibits Diap2/Det/115256482 [BIRC5].
* Diap2/Det/115256482 [BIRC5] inhibits 109399676 [CASP7] group.
* Septin4/109421999 [SEPT4]/115256426 [SEPT4] inhibits Diap2/Det/115256482 [BIRC5].
* 109411733 [CYC]/109423381 [CYC] activates Dark/115253597 [APAF1].
* wgn indirectly activates 109429565 [JNK]/109429982 [JNK]/109429983 [JNK].
* 109429565 [JNK]/109429982 [JNK]/109429983 [JNK] indirectly activates Dark/115253597 [APAF1].
* Dark/115253597 [APAF1] activates 109412040 [DRONC].
* 109412040 [DRONC] activates 109399676 [CASP7] group.
* Debcl inhibits 109424501 [BUFFY].
* 109424501 [BUFFY] indirectly inhibits Dark/115253597 [APAF1].
* hid inhibits Diap1.
* Diap1 inhibits 109399676 [CASP7] group.
* Diap1 inhibits 109412040 [DRONC] by ubiquitination.

[Genes]
* 109422464: LOW QUALITY PROTEIN: fas-associated death domain protein-like [K02373]
* 109428687: fas-associated death domain protein [K02373]
* 115262725: LOW QUALITY PROTEIN: caspase-8-like [K04398; EC 3.4.22.61]
* 109399676: caspase-like [K04397; EC 3.4.22.60]
* 109400467: caspase-like [K04397; EC 3.4.22.60]
* 109427925: caspase-like [K04397; EC 3.4.22.60]
* 109427926: caspase-1-like [K04397; EC 3.4.22.60]
* 109427949: caspase [K04397; EC 3.4.22.60]
* 109428244: caspase-1-like isoform X3 [K04397; EC 3.4.22.60]
* 109428267: caspase-like [K04397; EC 3.4.22.60]
* 109431512: LOW QUALITY PROTEIN: caspase-like [K04397; EC 3.4.22.60]
* 115253749: caspase-1-like isoform X1 [K04397; EC 3.4.22.60]
* 115253750: caspase-like isoform X1 [K04397; EC 3.4.22.60]
* 115256800: caspase-7-like [K04397; EC 3.4.22.60]
* 115256801: caspase-7-like [K04397; EC 3.4.22.60]
* 115256802: caspase-1-like [K04397; EC 3.4.22.60]
* 115266369: caspase-1-like [K04397; EC 3.4.22.60]
* 115271029: caspase-1-like [K04397; EC 3.4.22.60]
* 109411733: cytochrome c-2 [K08738]
* 109423381: cytochrome c [K08738]
* Dark (109432245): uncharacterized protein LOC109432245 [K02084]
* 115253597: uncharacterized protein LOC115253597 [K02084]
* HtrA2 (109414079): serine protease HTRA2, mitochondrial [K08669; EC 3.4.21.108]
* 115256087: LOW QUALITY PROTEIN: serine protease HTRA2, mitochondrial-like [K08669; EC 3.4.21.108]
* 109421999: septin-4 [K16943]
* Septin4 (115253965): septin-4-like [K16943]
* 115256426: septin-4-like [K16943]
* Diap2 (109402332): baculoviral IAP repeat-containing protein 7-B [K16060]
* Det (109421967): baculoviral IAP repeat-containing protein 5.2 [K08731]
* 115256482: baculoviral IAP repeat-containing protein 5.2-like [K08731]
* wgn (109401930): tumor necrosis factor receptor superfamily member wengen [K16679]
* 109429565: stress-activated protein kinase JNK isoform X1 [K04440; EC 2.7.11.24]
* 109429982: stress-activated protein kinase JNK isoform X1 [K04440; EC 2.7.11.24]
* 109429983: stress-activated protein kinase JNK-like [K04440; EC 2.7.11.24]
* 109412040: caspase Dronc [K20009; EC 3.4.22.-]
* Debcl (109422403): bcl-2-related ovarian killer protein-like [K02561]
* 109424501: bcl-2-related ovarian killer protein [K20017]
* hid (109399760): cell death protein hid [K20016]
* Diap1 (109411467): death-associated inhibitor of apoptosis 1 [K16061]
* Atg6 (109430033): beclin-1-like protein [K08334]
* 115267358: beclin-1-like protein [K08334]
* Bruce (109411403): LOW QUALITY PROTEIN: baculoviral IAP repeat-containing protein 6 [K10586; EC 2.3.2.23]
